Cholesterol biosynthesis in Allacma fusca

Class: Steroid biosynthesis. Proteins placed by automatic annotation (unreviewed entries).

Member: 7-dehydrocholesterol reductase (EC 1.3.1.21). Genes: AFUS01_LOCUS1946 (A0A8J2J7F5)
  cholesterol + NADP(+) = 7-dehydrocholesterol + NADPH + H(+) [RHEA:23984]
  7-dehydrodesmosterol + NADPH + H(+) = desmosterol + NADP(+) [RHEA:46740]
